Organism: Mycobacterium arosiense ATCC BAA-1401 = DSM 45069. Proteins placed by automatic annotation (unreviewed entries).

Sub-pathway: GDP-L-fucose from GDP-alpha-D-mannose
Step 2 of 2: GDP-L-fucose synthase (EC 1.1.1.271). Genes: fcl (BST14_08515, A0A1W9ZLF7)
  GDP-beta-L-fucose + NADP(+) = GDP-4-dehydro-alpha-D-rhamnose + NADPH + H(+) [RHEA:18885]

Pathway: GDP-L-fucose biosynthesis via de novo pathway (nucleotide-sugar biosynthesis) in Mycobacterium arosiense ATCC BAA-1401 = DSM 45069.
